7-cyano-7-deazaguanine biosynthesis in Cenarchaeum symbiosum A

Class: Purine metabolism. Proteins placed by automatic annotation (unreviewed entries).

Member: 7-carboxy-7-deazaguanine synthase (EC 4.3.99.3). Genes: queE (CENSYa_1892, A0RYT4)
  6-carboxy-5,6,7,8-tetrahydropterin + H(+) = 7-carboxy-7-carbaguanine + NH4(+) [RHEA:27974]
